A KEGG organism pathway
Organism: Macrococcus equipercicus (Prokaryotes > Bacteria > Bacilli > Macrococcus)
Projected from a reference pathway through KEGG orthologs, so not all of it need apply to this organism.
Only part of this genome's gene assignments is listed here.

Reactions
Nicotinate D-ribonucleotide <=> Deamino-NAD+. ATP + Nicotinate D-ribonucleotide <=> Diphosphate + Deamino-NAD+ (R03005, EC 2.7.7.1, 2.7.7.18). Catalysed by nicotinate-nucleotide adenylyltransferase: nadD (KFV11_06885); HTH-type transcriptional regulator, transcriptional repressor of NAD biosynthesis genes: KFV11_08135.
Deamino-NAD+ => NAD+. ATP + Deamino-NAD+ + Ammonia <=> AMP + Diphosphate + NAD+ (R00189, EC 6.3.1.5). Catalysed by NAD+ synthase: nadE (KFV11_09375).
Succinate semialdehyde => Succinate. Succinate semialdehyde + NAD+ + H2O <=> Succinate + NADH + H+ (R00713, EC 1.2.1.16). Catalysed by succinate-semialdehyde dehydrogenase / glutarate-semialdehyde dehydrogenase: KFV11_00930.
Succinate semialdehyde => Succinate. Succinate semialdehyde + NADP+ + H2O <=> Succinate + NADPH + H+ (R00714, EC 1.2.1.16, 1.2.1.79). Catalysed by succinate-semialdehyde dehydrogenase / glutarate-semialdehyde dehydrogenase: KFV11_00930.
Nicotinate D-ribonucleotide <=> Nicotinate. Nicotinate D-ribonucleotide + Diphosphate + ADP + Orthophosphate <=> Nicotinate + 5-Phospho-alpha-D-ribose 1-diphosphate + ATP + H2O + H+ (R01724, EC 6.3.4.21). Catalysed by nicotinate phosphoribosyltransferase: KFV11_09380.
Nicotinate D-ribonucleoside <=> Nicotinate. Nicotinate D-ribonucleoside + Orthophosphate <=> Nicotinate + alpha-D-Ribose 1-phosphate + H+ (R02295, EC 2.4.2.1). Catalysed by purine-nucleoside phosphorylase: deoD (KFV11_00800).
Nicotinamide D-ribonucleotide <=> NAD+. ATP + Nicotinamide D-ribonucleotide <=> Diphosphate + NAD+ (R00137, EC 2.7.7.1, 2.7.7.18). Catalysed by nicotinate-nucleotide adenylyltransferase: nadD; HTH-type transcriptional regulator, transcriptional repressor of NAD biosynthesis genes: KFV11_08135.
NAD+ => NADP+. ATP + NAD+ <=> ADP + NADP+ (R00104, EC 2.7.1.23). Catalysed by NAD+ kinase: KFV11_03625, KFV11_07840.
Nicotinamide-beta-riboside <=> Nicotinamide. Nicotinamide-beta-riboside + Orthophosphate <=> Nicotinamide + alpha-D-Ribose 1-phosphate (R02294, EC 2.4.2.1). Catalysed by purine-nucleoside phosphorylase: deoD.
Nicotinamide-beta-riboside => Nicotinamide D-ribonucleotide. ATP + Nicotinamide-beta-riboside <=> ADP + Nicotinamide D-ribonucleotide (R02324, EC 2.7.1.22). Catalysed by HTH-type transcriptional regulator, transcriptional repressor of NAD biosynthesis genes: KFV11_08135.

The pathway described above: Nicotinate and nicotinamide metabolism - Macrococcus equipercicus
KEGG pathway mequ00760
Class: Metabolism > Metabolism of cofactors and vitamins
